A KEGG organism pathway
Organism: Acetobacter pomorum (Prokaryotes > Bacteria > Alphaproteobacteria > Acetobacter)
Derived from the reference map by orthology, which does not show that the pathway is active here.
Only part of this genome's gene assignments is listed here.

Reaction sequence 1
(1) Nicotinate => 6-Hydroxynicotinate. Nicotinate + H2O + 2 Ferricytochrome <=> 6-Hydroxynicotinate + 2 Ferrocytochrome + 2 H+ (R09473, EC 1.17.2.1). Catalysed by nicotinate dehydrogenase subunit A: CPF11_08765; nicotinate dehydrogenase subunit B: CPF11_08770.
(2) 6-Hydroxynicotinate => 2,5-Dihydroxypyridine. 6-Hydroxynicotinate + NADH + Oxygen + H+ <=> 2,5-Dihydroxypyridine + NAD+ + CO2 + H2O (R08764, EC 1.14.13.114). Catalysed by 6-hydroxynicotinate 3-monooxygenase: CPF11_08760.
(3) 2,5-Dihydroxypyridine => N-Formylmaleamic acid. 2,5-Dihydroxypyridine + Oxygen <=> N-Formylmaleamic acid (R09125, EC 1.13.11.9). Catalysed by 2,5-dihydroxypyridine 5,6-dioxygenase: CPF11_08775.
(4) N-Formylmaleamic acid => Maleamate. N-Formylmaleamic acid + H2O <=> Maleamate + Formate (R09126, EC 3.5.1.106). Catalysed by N-formylmaleamate deformylase: CPF11_08785.
(5) Maleamate => Maleic acid. Maleic acid + Ammonia <=> Maleamate + H2O (R03540, EC 3.5.1.107). Catalysed by maleamate amidohydrolase: CPF11_08780.
(6) Maleic acid <=> Fumarate (R01087, EC 5.2.1.1). Catalysed by maleate isomerase: CPF11_08790.

Reaction sequence 2 (genes listed for only part of it)
(1) L-Aspartate => Iminoaspartate. Reaction R00481 or R07410 or R07407.
(2) Iminoaspartate => Quinolinate. Quinolinate + 2 H2O + Orthophosphate <=> Iminoaspartate + Glycerone phosphate (R04292, EC 2.5.1.72). Catalysed by quinolinate synthase: CPF11_10190.
(3) Quinolinate => Nicotinate D-ribonucleotide. Nicotinate D-ribonucleotide + Diphosphate + CO2 <=> Quinolinate + 5-Phospho-alpha-D-ribose 1-diphosphate (R03348, EC 2.4.2.19). Catalysed by nicotinate-nucleotide pyrophosphorylase (carboxylating): nadC (CPF11_10195).
(4) Nicotinate D-ribonucleotide <=> Deamino-NAD+. ATP + Nicotinate D-ribonucleotide <=> Diphosphate + Deamino-NAD+ (R03005, EC 2.7.7.18). Catalysed by nicotinate-nucleotide adenylyltransferase: CPF11_05400.
(5) Deamino-NAD+ => NAD+. ATP + Deamino-NAD+ + L-Glutamine + H2O <=> AMP + Diphosphate + NAD+ + L-Glutamate (R00257, EC 6.3.5.1). Catalysed by NAD+ synthase (glutamine-hydrolysing): CPF11_07550.

Further reactions
* Succinate semialdehyde => Succinate. Succinate semialdehyde + NAD+ + H2O <=> Succinate + NADH + H+ (R00713, EC 1.2.1.16). Catalysed by succinate-semialdehyde dehydrogenase / glutarate-semialdehyde dehydrogenase: CPF11_07225, CPF11_09420, CPF11_10165, CPF11_14015.
* Succinate semialdehyde => Succinate. Succinate semialdehyde + NADP+ + H2O <=> Succinate + NADPH + H+ (R00714, EC 1.2.1.16, 1.2.1.79). Catalysed by succinate-semialdehyde dehydrogenase / glutarate-semialdehyde dehydrogenase: CPF11_07225, CPF11_09420, CPF11_10165, CPF11_14015.
* Nicotinate D-ribonucleotide <=> Nicotinate. Nicotinate D-ribonucleotide + Diphosphate + ADP + Orthophosphate <=> Nicotinate + 5-Phospho-alpha-D-ribose 1-diphosphate + ATP + H2O + H+ (R01724, EC 6.3.4.21). Catalysed by nicotinate phosphoribosyltransferase: CPF11_10640.
* Deamino-NAD+ => Nicotinate D-ribonucleotide. Deamino-NAD+ + H2O <=> AMP + Nicotinate D-ribonucleotide (R03004, EC 3.6.1.9). Catalysed by nucleoside triphosphate diphosphatase: CPF11_05665.
* Nicotinamide => Nicotinate. Nicotinamide + H2O <=> Nicotinate + Ammonia (R01268, EC 3.5.1.19). Catalysed by nicotinamidase/pyrazinamidase: CPF11_10625.
* NAD+ => Nicotinamide D-ribonucleotide. NAD+ + H2O <=> AMP + Nicotinamide D-ribonucleotide (R00103, EC 3.6.1.9). Catalysed by nucleoside triphosphate diphosphatase: CPF11_05665.
* Nicotinamide D-ribonucleotide <=> NAD+. ATP + Nicotinamide D-ribonucleotide <=> Diphosphate + NAD+ (R00137, EC 2.7.7.18). Catalysed by nicotinate-nucleotide adenylyltransferase: CPF11_05400.
* NAD+ => NADP+. ATP + NAD+ <=> ADP + NADP+ (R00104, EC 2.7.1.23). Catalysed by NAD+ kinase: CPF11_10355.
* NAD+ <=> NADP+. NADPH + NAD+ + H+ <=> NADP+ + NADH + H+ (R13176, EC 7.1.1.1). Catalysed by proton-translocating NAD(P)+ transhydrogenase subunit alpha: CPF11_07205, CPF11_07210; proton-translocating NAD(P)+ transhydrogenase subunit beta: CPF11_07215.
* Nicotinamide D-ribonucleotide => Nicotinate D-ribonucleotide. Nicotinamide D-ribonucleotide + H2O <=> Nicotinate D-ribonucleotide + Ammonia (R02322, EC 3.5.1.42). Catalysed by nicotinamide-nucleotide amidase: CPF11_01380.

This pathway is Nicotinate and nicotinamide metabolism - Acetobacter pomorum.
KEGG pathway apom00760
Class: Metabolism > Metabolism of cofactors and vitamins

Modules complete in this genome
* Nicotinate degradation, nicotinate => fumarate (M00622)
